A KEGG organism pathway
Organism: Candidatus Hepatoplasma vulgare (Prokaryotes > Bacteria > Mycoplasmatota > Hepatoplasma)
Derived from the reference map by orthology, which does not show that the pathway is active here.

Genes
HPAVJP_0260: hypothetical protein [K03075]
secY (HPAVJP_5080): protein translocase subunit SecY [K03076]
secA1 (HPAVJP_0590): protein translocase subunit SecA 1 [K03070; EC 7.4.2.8]
ftsY (HPAVJP_1300): signal recognition particle receptor FtsY [K03110]
ffh (HPAVJP_1320): signal recognition particle protein [K03106; EC 3.6.5.4]

This pathway is Bacterial secretion system - Candidatus Hepatoplasma vulgare.
KEGG pathway hvu03070
Class: Environmental Information Processing > Membrane transport

Gram-negative bacteria secrete a wide range of proteins whose functions include biogenesis of organelles, such as pilli and flagella, nutrient acquisition, virulence, and efflux of drugs and other toxins. Six distinct secretion systems have been shown to mediate protein export through the inner and outer membranes of Gram-negative bacteria. These pathways are highly conserved throughout the Gram-negative bacterial species. In Gram-positive bacteria, secreted proteins are commonly translocated across the single membrane by the Sec pathway or the two-arginine (Tat) pathway.
